Hexose metabolism in Vibrio albus

Class: Carbohydrate metabolism. Proteins placed by automatic annotation (unreviewed entries).

Member: aldose 1-epimerase (EC 5.1.3.3). Genes: galM (DI392_02795, A0A2U3BEK2)
  alpha-D-glucose = beta-D-glucose [RHEA:10264]
